Drug metabolism - cytochrome P450 in Francisella opportunistica
Subsystem of 2016519.3 (emmamglass/ProbioticsAndWomensHealth), a genome-scale metabolic model of Francisella opportunistica. It holds 4 reactions and 5 genes.
The model file names no subsystems; reactions are grouped by the subsystem or pathway that their identifiers have in BiGG, VMH, KEGG or MetaCyc, so a group may be only a fragment of its pathway.
The model names genes by KEGG entries, such as calo:Cal7507_4477. These are probably homologs, not this organism's own genes.

- Aldophosphamide + GSH ⇌ 4-Glutathionyl cyclophosphamide + H2O in the cytosol. 4-Glutathionyl Cyclophosphamide Hydrolase (EC 2.5.1.18), encoded by calo:Cal7507_4477 or cep:Cri9333_1664 or ome:OLMES_2848.
- 2-Phenyl-1,3-propanediol monocarbamate + NAD ⇌ 3-Carbamoyl-2-phenylpropionaldehyde + NADH + H+ in the cytosol. 2-phenyl-1,3-propanediol monocarbamate:NAD+ oxidoreductase (EC 1.1.1.1), encoded by frm:BBG19_0914 or frm:BBG19_1383.
- 4-Hydroxy-5-phenyltetrahydro-1,3-oxazin-2-one + NAD → 5-Phenyl-1,3-oxazinane-2,4-dione + NADH + H+ in the cytosol. 4-hydroxy-5-phenyltetrahydro-1,3-oxazin-2-one:NAD+ oxidoreductase (EC 1.1.1.1), encoded by frm:BBG19_0914 or frm:BBG19_1383.
- NADH + H+ + Aldophosphamide ⇌ Alcophosphamide + NAD in the cytosol. alcophosphamide:NAD+ oxidoreductase (EC 1.1.1.1), encoded by frm:BBG19_0914 or frm:BBG19_1383.

Genes: calo:Cal7507_4477, cep:Cri9333_1664, ome:OLMES_2848, frm:BBG19_0914, frm:BBG19_1383